MapMan bin: Amino acid metabolism > biosynthesis > pyruvate family > alanine > alanine aminotransferase
Species: Panicum hallii
Database: MapMan bin assignment (PLAZA 5.0)
Identifier: 4.1.3.1.1
Parent bin: Amino acid metabolism > biosynthesis > pyruvate family > alanine

Genes assigned to this bin (4):
- Pahal.9G291800
- Pahal.9G291900
- Pahal.2G447600
- Pahal.2G274200
